Pathway: Sphingolipid metabolism - Marilutibacter maris
KEGG pathway lmb00600
Organism: Marilutibacter maris (Prokaryotes > Bacteria > other Gammaproteobacteria > Marilutibacter)
Projected from a reference pathway through KEGG orthologs, so not all of it need apply to this organism.
Class: Metabolism > Lipid metabolism

[Reactions]
- Gangliotriaosylceramide-II3 sulfate => Lactosylceramide sulfate. Gangliotriaosylceramide-II3 sulfate + H2O <=> Lactosylceramide sulfate + N-Acetyl-D-galactosamine (R12963, EC 3.2.1.52). Catalysed by hexosaminidase: C9I47_3141.
- Globoside => alpha-D-Galactosyl-(1->4)-beta-D-galactosyl-(1->4)-beta-D-glucosyl-(1<->1)-ceramide. alpha-D-Galactosyl-(1->4)-beta-D-galactosyl-(1->4)-beta-D-glucosyl-(1<->1)-ceramide + N-Acetyl-D-galactosamine <=> Globoside + H2O (R04184, EC 3.2.1.52). Catalysed by hexosaminidase: C9I47_3141.
- N-Acetyl-D-galactosaminyl-(N-acetylneuraminyl)-D-galactosyl-D-glucosylceramide => GM3. N-Acetyl-D-galactosaminyl-(N-acetylneuraminyl)-D-galactosyl-D-glucosylceramide + H2O <=> GM3 + N-Acetyl-D-galactosamine (R04586, EC 3.2.1.52). Catalysed by hexosaminidase: C9I47_3141.
- GA2 => Lactosylceramide. GA2 + H2O <=> Lactosylceramide + N-Acetyl-D-galactosamine (R03492, EC 3.2.1.52). Catalysed by hexosaminidase: C9I47_3141.
